MapMan bin: Cell division > cytokinesis > phragmoplast microtubule organization > microtubule-associated protein (MAP65-3)
Species: Chenopodium quinoa
Database: MapMan bin assignment (MapMan store resource 546)
Identifier: 13.4.3.5
Parent bin: Cell division > cytokinesis > phragmoplast microtubule organization

Genes assigned to this bin (2):
- aur62004222-ra
- aur62013626-ra
